One subsystem of EMBL GEMs Corynebacterium bovis DSM 20582 CIP 54 80, a genome-scale metabolic model of Corynebacterium bovis DSM 20582 CIP 54 80: 6 reactions and 5 genes.
The model file names no subsystems; reactions are grouped by the subsystem or pathway that their identifiers have in BiGG, VMH, KEGG or MetaCyc, so a group may be only a fragment of its pathway.

- L-Lysine + O2 => CO2 + H+ + H2O + 5-Aminopentanamide in the cytosol. Lysine oxygenase (EC 1.13.12.2), no gene assigned.
- H2O + 5-Aminopentanamide => 5-Aminopentanoate + Ammonia in the cytosol. APENTAMAH (EC 3.5.1.30), encoded by WP_010264674.1.
- 2-Oxoglutarate + 5-Aminopentanoate <=> L-Glutamate + 5-Oxopentanoate in the cytosol. 5-aminopentanoate:2-oxoglutarate aminotransferase (EC 2.6.1.48), no gene assigned.
- H2O + NAD+ + 5-Oxopentanoate => 2 H+ + NADH + Glutarate in the cytosol. Glutarate-semialdehyde:NAD+ oxidoreductase (EC 1.2.1.20), encoded by WP_010265155.1 or cspE or CXF46_RS05330.
- ATP + CoA + Glutarate => ADP + Phosphate + Glutaryl-CoA in the cytosol. Glutaryl-CoA synthetase (EC 6.2.1.6), no gene assigned.
- FAD + H+ + Glutaryl-CoA => Crotonoyl-CoA + CO2 + FADH2 in the cytosol. Glutaryl-CoA dehydrogenase (citosol) (EC 1.3.99.7), encoded by WP_010268007.1.

Subsystem: Lysine metabolism